EMBL GEMs Prevotella ihumii Marseille P3385: Inorganic Ion Transport and Metabolism
Organism: Prevotella ihumii Marseille P3385
24 reactions and 12 genes.
The model file names no subsystems; reactions are grouped by the subsystem or pathway that their identifiers have in BiGG, VMH, KEGG or MetaCyc, so a group may be only a fragment of its pathway.

reaction | equation | compartment | EC | gene rule | PMID
CAt6pp: Calcium / sodium antiporter (1:1) | Calcium [cytosol] + Sodium [periplasm] <=> Sodium [cytosol] + Calcium [periplasm] | several | - | WP_077195922.1 | -
CLt3_2pp: Chloride transport out via proton antiport (2:1) (periplasm) | H+ [cytosol] + 2 Chloride [periplasm] => 2 Chloride [cytosol] + H+ [periplasm] | several | - | WP_077195778.1 | -
COBALT2t3pp: Cobalt (Co+2) transport out via proton antiport (periplasm) | Co2+ [cytosol] + H+ [periplasm] => H+ [cytosol] + Co2+ [periplasm] | several | - | WP_077195751.1 | -
FE2abcpp: Iron (II) transport via ABC system (periplasm) | ATP [cytosol] + H2O [cytosol] + Fe2+ [periplasm] => ADP [cytosol] + Fe2+ [cytosol] + H+ [cytosol] + Phosphate [cytosol] | several | - | WP_077195420.1 | -
FEENTERabcpp: Fe-enterobactin transport via ABC system (periplasm) | ATP [cytosol] + H2O [cytosol] + Fe-enterobactin [periplasm] => ADP [cytosol] + Fe-enterobactin [cytosol] + H+ [cytosol] + Phosphate [cytosol] | several | 3.6.3.34 | - | -
FEENTERR1: Fe-enterobactin reduction (Fe(III)-unloading) | FADH2 + 2 Fe-enterobactin => 2 Enterochelin + FAD + 2 Fe2+ + 2 H+ | cytosol | - | - | -
FEENTERtex: Enterochelin transport (secretion periplasm) | Enterochelin [periplasm] + H+ [periplasm] => H+ [cytosol] + Enterochelin [extracellular space] | several | - | - | -
Kt2pp: Potassium transport in via proton symport (periplasm) | H+ [periplasm] + Potassium [periplasm] => H+ [cytosol] + Potassium [cytosol] | several | - | WP_077196287.1 or WP_077196763.1 or WP_077197179.1 or (WP_077196762.1 and WP_077196763.1) | -
MG2uabcpp: Magnesium (Mg+2) ABC transporter (ubtake, periplasm) | ATP [cytosol] + H2O [cytosol] + Magnesium [periplasm] => ADP [cytosol] + H+ [cytosol] + Magnesium [cytosol] + Phosphate [cytosol] | several | 3.6.3.2 | WP_077197045.1 | -
MN2t3pp: Manganese (Mn+2) transport out via proton antiport (periplasm) | Mn2+ [cytosol] + H+ [periplasm] => H+ [cytosol] + Mn2+ [periplasm] | several | - | WP_077195751.1 | -
NAt3pp: Sodium transport out via proton antiport (cytoplasm to periplasm) | Sodium [cytosol] + H+ [periplasm] => H+ [cytosol] + Sodium [periplasm] | several | - | WP_077196772.1 | -
NH4tpp: Ammonia reversible transport (periplasm) | Ammonium [periplasm] <=> Ammonium [cytosol] | several | - | none (spontaneous) | -
NI2t3pp: Nickle (Ni+2) transport out via proton antiport (periplasm) | Nickel [cytosol] + H+ [periplasm] => H+ [cytosol] + Nickel [periplasm] | several | - | WP_077195751.1 | -
SALCHS4FEabcpp: Salmochelin S4 Fe III transport via ABC system periplasm | ATP [cytosol] + H2O [cytosol] + Salmochelin-S4-Fe-III [periplasm] => ADP [cytosol] + H+ [cytosol] + Phosphate [cytosol] + Salmochelin-S4-Fe-III [cytosol] | several | - | - | -
SALCHS4FER1: Salmochelin S4 Fe III reduction Fe III unloading | FADH2 + 2 Salmochelin-S4-Fe-III => FAD + 2 Fe2+ + 2 H+ + 2 Salmochelin-S4 | cytosol | - | - | -
SALCHS4tex: Salmochelin S4 transport secretion periplasm | H+ [periplasm] + Salmochelin-S4 [periplasm] => H+ [cytosol] + Salmochelin-S4 [extracellular space] | several | - | - | -
SO4t2pp: Sulfate transport in via proton symport (periplasm to cytoplasm) | H+ [periplasm] + Sulfate [periplasm] => H+ [cytosol] + Sulfate [cytosol] | several | - | - | -
CD2t3pp: Cadmium (Cd+2) transport out via proton antiport (periplasm) | Cadmium [cytosol] + H+ [periplasm] => H+ [cytosol] + Cadmium [periplasm] | several | - | WP_077195751.1 | -
CD2tpp: Cadmium (+2) transport in via permease (no H+) | Cadmium [periplasm] => Cadmium [cytosol] | several | - | - | -
CU2abcpp: Copper (Cu+2) ABC transporter (periplasm) | ATP [cytosol] + Cu2+ [cytosol] + H2O [cytosol] => ADP [cytosol] + H+ [cytosol] + Phosphate [cytosol] + Cu2+ [periplasm] | several | 3.6.3.4 | WP_077196052.1 | -
CU2tpp: Copper transport in via permease (no H+) | Cu2+ [periplasm] => Cu2+ [cytosol] | several | - | - | -
ZN2abcpp: Zinc (Zn+2) ABC transporter, efflux (periplasm) | ATP [cytosol] + H2O [cytosol] + Zinc [cytosol] => ADP [cytosol] + H+ [cytosol] + Phosphate [cytosol] + Zinc [periplasm] | several | 3.6.3.5 | WP_077197033.1 | -
ZN2tpp: Zinc transport in via permease (no H+) | Zinc [periplasm] => Zinc [cytosol] | several | - | - | -
ZN2t3pp: Zinc (Zn+2) transport out via proton antiport (periplasm) | Zinc [cytosol] + H+ [periplasm] => H+ [cytosol] + Zinc [periplasm] | several | - | WP_077195751.1 | -

Genes: WP_077195922.1, WP_077195751.1, WP_077195778.1, WP_077196052.1, WP_077195420.1, WP_077196287.1, WP_077196763.1, WP_077197179.1, WP_077196762.1, WP_077197045.1, WP_077196772.1, WP_077197033.1